Clusters of the STRING functional association network
Organism: Acinetobacter tjernbergiae

Mixed, incl. Large cysteine-rich periplasmic protein OmcB-like, DUF11 domain, and PilZ domain: F990_03532; F990_00741; F990_00742; F990_02133; F990_03230; F990_03538; F990_01708; F990_01554; F990_01491; F990_01037; F990_01031; F990_01030; F990_01029; F990_01027; F990_01026; F990_01025; F990_00342; F990_00402; F990_01204; F990_00479; F990_00478; F990_01779; F990_00252; F990_00217; F990_00123; F990_00072; F990_00071
Mixed, incl. Large cysteine-rich periplasmic protein OmcB-like, DUF11 domain, and YARHG domain: F990_03532; F990_00741; F990_00742; F990_02133; F990_03230; F990_03538; F990_01708; F990_01491; F990_01031; F990_01030; F990_01029; F990_01027; F990_01026; F990_01025; F990_00342; F990_01204; F990_01779; F990_00123; F990_00072; F990_00071
Mixed, incl. Large cysteine-rich periplasmic protein OmcB-like, DUF11 domain, and YARHG domain: F990_03230; F990_01708; F990_01491; F990_01031; F990_01030; F990_01029; F990_01027; F990_01026; F990_01025; F990_00342; F990_01204; F990_00072; F990_00071
Large cysteine-rich periplasmic protein OmcB-like, DUF11 domain, and Methyltransferase domain: F990_03230; F990_01491; F990_01027; F990_01026; F990_01025
Mixed, incl. PilZ domain, and Conserved hypothetical protein CHP02001: F990_01554; F990_00402; F990_00479; F990_00478; F990_00217
Mixed, incl. Ion channel, and Copper ion transport: F990_03293; F990_03294; F990_03295; F990_01878; F990_01877; F990_00335; F990_00149
Proton-transporting ATP synthase complex, and Response to zinc ion: ppa; atpC; atpD; atpG; atpA; atpH; atpF; atpE; atpB; F990_00364; F990_00365; F990_00366; znuC; F990_00368
Mixed, incl. Biosynthesis of various secondary metabolites - part 3, and Cobalamin biosynthesis: F990_01139; F990_01138; F990_01137; F990_01136; F990_01135; F990_01134; F990_01133; F990_01132; F990_01131; F990_01130; F990_01129; F990_01128; F990_01127; F990_01126; F990_01125; F990_01124; cobT; F990_01122; cobS
Mixed, incl. Biosynthesis of various secondary metabolites - part 3, and Cobalamin biosynthesis: F990_01134; F990_01133; F990_01132; F990_01131; F990_01130; F990_01129; F990_01128; F990_01127; F990_01126; F990_01125; F990_01124; cobT; F990_01122; cobS
Biosynthesis of various secondary metabolites - part 3, and Vitamin transport: F990_01134; F990_01133; F990_01132; F990_01131; F990_01129; F990_01128
Cobalamin biosynthesis, and Regulation of signaling: F990_01125; F990_01124; cobT; F990_01122; cobS
Mixed, incl. ADCK3-like domain, and Aminoacyl-tRNA editing domain: F990_01139; F990_01138; F990_01137; F990_01136; F990_01135
ATP synthesis: atpC; atpD; atpG; atpA; atpH; atpF; atpE; atpB
Mixed, incl. Glycine betaine transport, and Endodeoxyribonuclease activity: F990_02141; F990_02860; F990_02861; F990_02863; F990_00267; F990_00266
Phosphorelay signal transduction system, and GGDEF domain: F990_01285; F990_03407; F990_02352; F990_02026; F990_02027; F990_03297; F990_03298; F990_01886; F990_01884; F990_01532; F990_01533; F990_01534; F990_01571; F990_01080; F990_01024; F990_01023; F990_02283; F990_02284; F990_02285; F990_03177; F990_01679; F990_01678; F990_01998; F990_01997; F990_01996; F990_01995; F990_01994; F990_01984; F990_03138; F990_02821; F990_02867; F990_00340; F990_00668; F990_00667; F990_01228; F990_01230; F990_01231; F990_02475; F990_00521; F990_01379; F990_00806; F990_00838; F990_00839; F990_02543; F990_02544; F990_02545; F990_02546; F990_02065; kdpA; kdpB; kdpC; F990_02113; F990_02114; F990_00291; F990_00290; F990_00931; F990_00025; F990_00021; F990_00020; F990_00019
Phosphorelay signal transduction system, and GGDEF domain: F990_01285; F990_03407; F990_02352; F990_02026; F990_02027; F990_03297; F990_03298; F990_01886; F990_01884; F990_01532; F990_01533; F990_01534; F990_01571; F990_01080; F990_01024; F990_01023; F990_02283; F990_02284; F990_02285; F990_03177; F990_01679; F990_01678; F990_01998; F990_01997; F990_01996; F990_01995; F990_01994; F990_01984; F990_03138; F990_02821; F990_02867; F990_00340; F990_00668; F990_00667; F990_01228; F990_01230; F990_01231; F990_02475; F990_00521; F990_01379; F990_00806; F990_00838; F990_00839; F990_02543; F990_02544; F990_02545; F990_02546; F990_02065; F990_00291; F990_00290; F990_00931; F990_00025; F990_00021; F990_00020; F990_00019
Phosphorelay signal transduction system, and GGDEF domain: F990_01285; F990_03407; F990_02352; F990_02026; F990_02027; F990_03297; F990_03298; F990_01886; F990_01884; F990_01532; F990_01533; F990_01534; F990_01571; F990_01080; F990_01024; F990_01023; F990_02283; F990_02284; F990_02285; F990_03177; F990_01679; F990_01678; F990_01984; F990_03138; F990_02821; F990_02867; F990_00340; F990_00668; F990_00667; F990_01228; F990_01230; F990_01231; F990_02475; F990_00521; F990_01379; F990_00806; F990_00838; F990_00839; F990_02543; F990_02544; F990_02545; F990_02546; F990_02065; F990_00291; F990_00290; F990_00931; F990_00025; F990_00021; F990_00020; F990_00019
GGDEF domain, and CheY-like superfamily: F990_01285; F990_03407; F990_02352; F990_01886; F990_01532; F990_01533; F990_01534; F990_01080; F990_03177; F990_01984; F990_03138; F990_02821; F990_02867; F990_00340; F990_01228; F990_02475; F990_00521; F990_01379; F990_02543; F990_02544; F990_02545; F990_02546; F990_02065; F990_00931; F990_00025
GGDEF domain, and Taxis: F990_03407; F990_01886; F990_01080; F990_03177; F990_03138; F990_02821; F990_02867; F990_00340; F990_01228; F990_02475; F990_00521; F990_01379; F990_02543; F990_02544; F990_02545; F990_02546; F990_02065; F990_00931; F990_00025
GGDEF domain, and Taxis: F990_03407; F990_01080; F990_03138; F990_02821; F990_02867; F990_00340; F990_01228; F990_02475; F990_00521; F990_02543; F990_02544; F990_02545; F990_02546; F990_02065
PAS domain superfamily, and GGDEF domain: F990_03407; F990_03138; F990_02821; F990_02867; F990_00340
Taxis, and CheY-like superfamily: F990_02543; F990_02544; F990_02545; F990_02546; F990_02065
Sigma-54 interaction domain, ATP-binding site 2, and Helix_turn_helix, Lux Regulon: F990_01285; F990_01532; F990_01533; F990_01534; F990_01984
Two-component regulatory system, and Signal transduction histidine kinase-related protein, C-terminal: F990_02026; F990_02027; F990_03297; F990_03298; F990_01571; F990_01024; F990_01023; F990_02283; F990_02284; F990_02285; F990_01679; F990_01678; F990_01230; F990_01231; F990_00806; F990_00838; F990_00839; F990_00291; F990_00290; F990_00021; F990_00020; F990_00019
Two-component regulatory system: F990_02026; F990_02027; F990_03297; F990_03298; F990_01571; F990_01024; F990_01023; F990_01679; F990_01678; F990_01230; F990_01231; F990_00806; F990_00838; F990_00839; F990_00291; F990_00290
Two-component regulatory system, and Signal transduction histidine kinase-related protein, C-terminal: F990_02026; F990_02027; F990_01024; F990_01023; F990_01679; F990_01678; F990_00806; F990_00838; F990_00839; F990_00291; F990_00290
Two-component regulatory system: F990_01024; F990_01023; F990_00806; F990_00838; F990_00839
Mixed, incl. Intramolecular lyase activity, and Antibiotic biosynthetic process: F990_01998; F990_01997; F990_01996; F990_01995; F990_01994
P-type ion transporter activity, and Phosphorelay response regulator activity: kdpA; kdpB; kdpC; F990_02113; F990_02114
Crp-type HTH domain, and Cyclase activity: F990_02357; F990_01052; F990_01051; F990_01050; F990_00682
Mixed, incl. ApbE family, and Response to lipid: F990_02994; F990_02995; F990_02996; F990_02997; F990_02998
Mixed, incl. Protein-macromolecule adaptor activity, and Aspartyl/Asparaginyl beta-hydroxylase: F990_01651; F990_01650; F990_01649; F990_01648; F990_01647; F990_01646; F990_01645
Mixed, incl. RutC family, YoaB-like, and Knr4/Smi1-like domain superfamily: F990_01572; F990_01573; F990_01574; F990_01575; F990_01576; F990_01577; F990_01578
Mixed, incl. Dicarboxylic acid transport, and MerR-type HTH domain: F990_03076; F990_03075; F990_02886; F990_02887; dctA; F990_01323; F990_02423; F990_02421
Aminoacyl-tRNA synthetase: tyrS; gluQ; argS; ileS; metG; pheS; pheT; proS; lysS; serS; valS
Mixed, incl. Phospholipid transport, and Anti-sigma factor antagonist activity: F990_03066; F990_03065; F990_03064; F990_03063; F990_03062; F990_03061; F990_00407; F990_00639; F990_00638; F990_00472; F990_00471
Phospholipid transport: F990_03065; F990_03064; F990_03063; F990_03062; F990_03061
Aminoacyl-tRNA synthetase, class Ia, anticodon-binding, and lysyl-tRNA aminoacylation: argS; ileS; metG; proS; lysS
Mixed, incl. Glycerophospholipid metabolism, and Metallo-dependent phosphatase-like: F990_02341; F990_02342; F990_03392; F990_03393; glpK; F990_03395; F990_03551; F990_02551; F990_01683; cpdA; F990_01544; F990_01567; F990_01583; plsB; F990_03252; F990_01071; aqpZ; psd; F990_01660; F990_01966; F990_01933; F990_01932; F990_01931; F990_01930; F990_01928; F990_02981; F990_00442; gpsA; F990_00672; F990_00671; F990_00670; F990_00669; F990_01374; F990_01831; F990_01805; F990_01765; F990_01764; rlmJ; F990_01762; F990_01761; F990_00824; F990_00828; F990_00829; F990_00845; F990_00846; F990_00332; F990_00331; F990_00287; F990_00274; F990_00148; F990_00129; F990_00126; F990_00041
Mixed, incl. Glycerophospholipid metabolism, and Metallo-dependent phosphatase-like: F990_02341; F990_02342; F990_03392; F990_03393; glpK; F990_03395; F990_03551; F990_02551; F990_01683; cpdA; F990_01544; F990_01567; F990_01583; plsB; F990_03252; F990_01071; aqpZ; psd; F990_01660; F990_01966; F990_02981; F990_00442; gpsA; F990_00672; F990_00671; F990_00670; F990_00669; F990_01374; F990_01831; F990_01805; F990_01765; F990_01764; rlmJ; F990_01762; F990_01761; F990_00824; F990_00828; F990_00829; F990_00845; F990_00846; F990_00332; F990_00331; F990_00287; F990_00274; F990_00148; F990_00129; F990_00126; F990_00041
